One subsystem of KBase model GCF_000027145.1, a genome-scale metabolic model of Listeria seeligeri serovar 1/2b str. SLCC3954: 20 reactions and 23 genes.
The model file names no subsystems; reactions are grouped by the subsystem or pathway that their identifiers have in BiGG, VMH, KEGG or MetaCyc, so a group may be only a fragment of its pathway.

reaction | equation | compartment | EC | gene rule | PMID
ATP:L-aspartate 4-phosphotransferase | ATP + L-Aspartate <-> ADP + 4-Phospho-L-aspartate | cytosol | 2.7.2.4 | LSE_RS05590 and LSE_RS11590 and dapG [LSE_RS06735] | -
L-Aspartate-4-semialdehyde:NADP+ oxidoreductase (phosphorylating) | NADPH + H+ + 4-Phospho-L-aspartate -> NADP + Phosphate + L-Aspartate4-semialdehyde | cytosol | 1.2.1.11 | LSE_RS06740 | -
L-Homoserine:NAD+ oxidoreductase | NAD + L-Homoserine <-> NADH + H+ + L-Aspartate4-semialdehyde | cytosol | 1.1.1.3 | LSE_RS12440 | -
L-Homoserine:NADP+ oxidoreductase | NADP + L-Homoserine <-> NADPH + H+ + L-Aspartate4-semialdehyde | cytosol | 1.1.1.3 | LSE_RS12440 | -
ATP:(R)-glycerate 3-phosphotransferase | ATP + Glycerate <-> ADP + H+ + 3-Phosphoglycerate | cytosol | 2.7.1.31 | LSE_RS13805 | -
3-Phospho-D-glycerate:NAD+ 2-oxidoreductase | NAD + 3-Phosphoglycerate <-> NADH + H+ + 3-Phosphonooxypyruvate | cytosol | 1.1.1.95 | LSE_RS13765 | -
3-Phosphoserine:2-oxoglutarate aminotransferase | 2-Oxoglutarate + phosphoserine <-> L-Glutamate + 3-Phosphonooxypyruvate | cytosol | 2.6.1.52 | serC [LSE_RS13770] | -
D-Glycerate:NADP+ 2-oxidoreductase | NADP + Glycerate <-> NADPH + H+ + Hydroxypyruvate | cytosol | 1.1.1.79, 1.1.1.81 | LSE_RS00390 | -
D-Glycerate:NAD+ 2-oxidoreductase | NAD + Glycerate <-> NADH + H+ + Hydroxypyruvate | cytosol | 1.1.1.26, 1.1.1.29, 1.1.1.81 | LSE_RS00390 | -
ATP:L-homoserine O-phosphotransferase | ATP + L-Homoserine <-> ADP + H+ + O-Phospho-L-homoserine | cytosol | 2.7.1.39 | thrB [LSE_RS12430] | -
O-phospho-L-homoserine phosphate-lyase (adding water;L-threonine-forming) | H2O + O-Phospho-L-homoserine -> Phosphate + L-Threonine | cytosol | 4.2.3.1, 4.2.99.2 | thrC [LSE_RS12435] | -
L-threonine ammonia-lyase (2-oxobutanoate-forming) | L-Threonine -> NH3 + 2-Oxobutyrate | cytosol | 4.3.1.19 | ilvA [LSE_RS09930] | -
L-threonine acetaldehyde-lyase (glycine-forming) | L-Threonine <-> Glycine + Acetaldehyde | cytosol | 4.1.2.5 | LSE_RS01505 | -
5,10-Methylenetetrahydrofolate:glycine hydroxymethyltransferase | H2O + Glycine + 5-10-Methylenetetrahydrofolate <-> L-Serine + Tetrahydrofolate | cytosol | 2.1.2.1 | glyA [LSE_RS12400] | -
L-serine ammonia-lyase | L-Serine -> NH3 + Pyruvate | cytosol | 4.2.1.13, 4.3.1.17, 4.3.1.19 | sdaAA [LSE_RS09040] and sdaAB [LSE_RS09045] | -
L-serine hydro-lyase [adding 1-C-(indol-3-yl)glycerol 3-phosphate; L-tryptophan and glyceraldehyde-3-phosphate-forming] | L-Serine + Indoleglycerol phosphate -> H2O + L-Tryptophan + Glyceraldehyde3-phosphate | cytosol | 4.2.1.20 | trpA [LSE_RS07690] and trpB [LSE_RS07695] | -
S-aminomethyldihydrolipoylprotein:(6S)-tetrahydrofolate aminomethyltransferase (ammonia-forming) | Tetrahydrofolate + S-Aminomethyldihydrolipoylprotein -> NH3 + 5-10-Methylenetetrahydrofolate + Dihydrolipolprotein | cytosol | 2.1.2.10 | gcvT [LSE_RS06285] and gcvH [LSE_RS11820] | -
dihydrolipoylprotein:NAD+ oxidoreductase | NAD + Dihydrolipolprotein <-> NADH + H+ + Lipoylprotein | cytosol | 1.8.1.4 | gcvH [LSE_RS11820] or (gcvPA [LSE_RS06290] and gcvH [LSE_RS11820] and gcvPB [LSE_RS06295]) | -
glycine:lipoylprotein oxidoreductase (decarboxylating and acceptor-aminomethylating) | Glycine + H+ + Lipoylprotein -> CO2 + S-Aminomethyldihydrolipoylprotein | cytosol | 1.4.4.2 | gcvPB [LSE_RS06295] or gcvPA [LSE_RS06290] | -
O-phospho-L-serine phosphohydrolase | H2O + phosphoserine -> Phosphate + L-Serine | cytosol | 3.1.3.3 | LSE_RS03990 | -

Genes: sdaAA, sdaAB, gcvH, gcvPA, gcvPB, LSE_RS05590, LSE_RS11590, dapG, LSE_RS13805, glyA, LSE_RS12440, LSE_RS06740, ilvA, LSE_RS00390, thrB, LSE_RS03990, thrC, LSE_RS13765, gcvT, LSE_RS01505, trpA, trpB, serC

Subsystem: Glycine, serine and threonine metabolism